Pathway: DNA replication - Bifidobacterium coryneforme
KEGG pathway bcor03030
Organism: Bifidobacterium coryneforme (Prokaryotes > Bacteria > Actinomycetota > Bifidobacterium)
The steps and any description are KEGG's general ones. This genome's genes are matched to them by orthology.
Class: Genetic Information Processing > Replication and repair

A complex network of interacting proteins and enzymes is required for DNA replication. Generally, DNA replication follows a multistep enzymatic pathway. At the DNA replication fork, a DNA helicase (DnaB or MCM complex) precedes the DNA synthetic machinery and unwinds the duplex parental DNA in cooperation with the SSB or RPA. On the leading strand, replication occurs continuously in a 5 to 3 direction, whereas on the lagging strand, DNA replication occurs discontinuously by synthesis and joining of short Okazaki fragments. In prokaryotes, the leading strand replication apparatus consists of a DNA polymerase (pol III core), a sliding clamp (beta), and a clamp loader (gamma delta complex). The DNA primase (DnaG) is needed to form RNA primers. Normally, during replication of the lagging-strand DNA template, an RNA primer is removed either by an RNase H or by the 5 to 3 exonuclease activity of DNA pol I, and the DNA ligase joins the Okazaki fragments. In eukaryotes, three DNA polymerases (alpha, delta, and epsilon) have been identified. DNA primase forms a permanent complex with DNA polymerase alpha. PCNA and RFC function as a clamp and a clamp loader. FEN 1 and RNase H1 remove the RNA from the Okazaki fragments and DNA ligase I joins the DNA.

Genes:
* BCOR_0479: DNA polymerase III, epsilon subunit [K02342; EC 2.7.7.7]
* BCOR_0435: 1-(5-phosphoribosyl)-5-[(5-phosphoribosylamino)methylideneamino] imidazole-4-carboxamide isomerase [K02337; EC 2.7.7.7]
* BCOR_1331: DNA polymerase III, subunits gamma and tau [K02343; EC 2.7.7.7]
* BCOR_1312: DNA polymerase III, delta' subunit [K02341; EC 2.7.7.7]
* BCOR_0604: DNA polymerase III, delta subunit [K02340; EC 2.7.7.7]
* BCOR_0038: DNA polymerase III subunit beta [K02338; EC 2.7.7.7]
* BCOR_1347: DnaB Replicative DNA helicase [K02314; EC 5.6.2.3]
* BCOR_1027: DNA primase [K02316; EC 2.7.7.101]
* BCOR_0231: single-strand DNA-binding protein [K03111]
* BCOR_0984: phage-related single-strand binding protein [K03111]
* BCOR_1059: single-strand binding family protein [K03111]
* BCOR_1124: ribonuclease H [K03469; EC 3.1.26.4]
* BCOR_0302: ribonuclease HII [K03470; EC 3.1.26.4]
* BCOR_0906: LigA NAD-dependent DNA ligase [K01972; EC 6.5.1.2]
